Complex: Predicted complex HMOX1-POR
Organism: Homo sapiens
Complex Portal accession: CPX-15720

Components:
- HMOX1 (Heme oxygenase 1, UniProt P09601)
- POR (NADPH--cytochrome P450 reductase, UniProt P16435)

hu.MAP: huMAP3_04862.1
Evidence: machine learning method evidence used in automatic assertion (ECO:0008004)